poly(3-O-beta-D-glucopyranosyl-N-acetylgalactosamine 1-phosphate) wall teichoic acid biosynthesis in Candidatus Merdicola faecigallinarum
Subsystem of Merdicola_faecigallinarum_corn_gapFilled_adapted (ParkinsonLab/Chicken_microbiome), a genome-scale metabolic model of Candidatus Merdicola faecigallinarum. It holds 4 reactions and 13 genes.

1. ATP phosphohydrolase (protein-secreting) (rxn00062_c0), EC 7.6.2.2, 3.6.3.44
   H2O + ATP => Phosphate + H+ + ADP  (cytosol)
   Genes: k141_146_5421_2605 and (k141_152_5565_6266 or k141_248_4434_6158 or k141_248_11560_13134 or k141_250_25206_23758 or k141_251_10545_9007 or k141_253_41589_39997 or k141_253_43492_41792) and (k141_158_14795_16402 or k141_248_6202_8025 or k141_248_13139_14980) and k141_191_32557_33888 and k141_191_34871_36157

2. Teichoic acid (unsubstituted) export (rxn10194_c0), EC 7.5.2.4, 3.6.3.40
   Prenol-45n teichoic acid + Peptidoglycan polymer (n-1 subunits) <=> H+ + Undecaprenylphosphate + glycerol teichoic acid (n=45), linked, unsubstituted  (cytosol)
   Genes: k141_152_5565_6266

3. Teichoic acid (glucose substituted) export (rxn10195_c0), EC 7.5.2.4, 3.6.3.40
   Peptidoglycan polymer (n-1 subunits) + Prenol-45n teichoic acid-glucose substituted <=> H+ + Undecaprenylphosphate + glycerol teichoic acid (n=45), linked, glucose substituted  (cytosol)
   Genes: k141_152_5565_6266

4. Teichoic acid (D-alanine substituted) export (rxn10196_c0), EC 7.5.2.4, 3.6.3.40
   Peptidoglycan polymer (n-1 subunits) + Prenol-45n teichoic acid-alanine substituted <=> H+ + Undecaprenylphosphate + glycerol teichoic acid (n=45), linked, D-ala substituted  (cytosol)
   Genes: k141_152_5565_6266